617123.56 (emmamglass/ProbioticsAndWomensHealth): genome-scale metabolic model of Lachnoanaerobaculum umeaense
File 617123.56.sbml in the GitHub repository emmamglass/ProbioticsAndWomensHealth.

The model has 987 reactions, 1038 metabolites and 732 genes. Metabolites by compartment: cytosol 991, extracellular 47.
The model file names no subsystems; reactions are grouped by the subsystem or pathway that their identifiers have in BiGG, VMH, KEGG or MetaCyc, so a group may be only a fragment of its pathway.

Subsystems (reactions, genes):
- Reactions with no subsystem: 96, 109
- Purine metabolism: 73, 87
- Pyrimidine metabolism: 56, 41
- Exchange and demand reactions: 48, 0
- Transport: 40, 0
- Porphyrin and chlorophyll metabolism: 38, 36
- Fatty acid biosynthesis: 36, 14
- Glycolysis / Gluconeogenesis: 28, 37
- Arginine and proline metabolism: 25, 28
- Cysteine and methionine metabolism: 24, 26
- Galactose metabolism: 20, 23
- Phenylalanine, tyrosine and tryptophan biosynthesis: 19, 28
- Amino sugar and nucleotide sugar metabolism: 19, 21
- Glycine, serine and threonine metabolism: 17, 20
- Pentose phosphate pathway: 17, 24
- One carbon pool by folate: 16, 14
- Glycerophospholipid metabolism: 16, 14
- Valine, leucine and isoleucine biosynthesis: 16, 9
- Fructose and mannose metabolism: 15, 22
- Starch and sucrose metabolism: 14, 30
- Pentose and glucuronate interconversions: 14, 14
- Terpenoid backbone biosynthesis: 14, 13
- Nicotinate and nicotinamide metabolism: 14, 18
- Lysine biosynthesis: 12, 20
- Valine, leucine and isoleucine degradation: 12, 7
- Pantothenate and CoA biosynthesis: 11, 11
- Phenylalanine metabolism: 11, 15
- Alanine, aspartate and glutamate metabolism: 11, 19
- Pyruvate metabolism: 9, 17
- Propanoate metabolism: 9, 11
- Drug metabolism - other enzymes: 9, 10
- Peptidoglycan biosynthesis: 8, 8
- Selenocompound metabolism: 8, 19
- Fatty Acid Degradation: 8, 15
- Ubiquinone and other terpenoid-quinone biosynthesis: 8, 5
- Methane metabolism: 7, 14
- Folate biosynthesis: 7, 7
- Citrate cycle (TCA cycle): 7, 9
- Tryptophan metabolism: 7, 8
- Glyoxylate and dicarboxylate metabolism: 7, 10
- Lipopolysaccharide biosynthesis: 7, 6
- Butanoate metabolism: 6, 7
- Streptomycin biosynthesis: 6, 12
- Glucosinolate biosynthesis: 6, 1
- Lysine degradation: 6, 7
- Glycerolipid metabolism: 5, 7
- Nitrogen metabolism: 5, 11
- Vitamin B6 metabolism: 5, 3
- Thiamine metabolism: 5, 6
- Histidine metabolism: 5, 6
- Aminobenzoate degradation: 4, 9
- Sphingolipid metabolism: 4, 8
- Riboflavin metabolism: 4, 7
- Chloroalkane and chloroalkene degradation: 4, 5
- Ascorbate and aldarate metabolism: 3, 3
- Sulfur metabolism: 3, 3
- D-Glutamine and D-glutamate metabolism: 3, 3
- fatty acid beta-oxidation II (peroxisome): 3, 6
- Inositol phosphate metabolism: 3, 5
- beta-Alanine metabolism: 3, 4
- Glutathione metabolism: 3, 3
- Carbon fixation in photosynthetic organisms: 2, 5
- Styrene degradation: 2, 5
- molybdenum cofactor biosynthesis: 2, 4
- Ether lipid metabolism: 2, 1
- Limonene and pinene degradation: 2, 3
- Biotin metabolism: 2, 2
- Taurine and hypotaurine metabolism: 2, 2
- Cyanoamino acid metabolism: 2, 8
- Phenylpropanoid biosynthesis: 2, 9
- Naphthalene degradation: 2, 2
- Tyrosine metabolism: 2, 2
- D-Alanine metabolism: 2, 2
- Arachidonic acid metabolism: 2, 1
- pyoverdine I biosynthesis: 2, 0
- Polyketide sugar unit biosynthesis: 1, 1
- citrate lyase activation: 1, 1
- Phosphonate and phosphinate metabolism: 1, 1
- lactose degradation II: 1, 4
- Biosynthesis of unsaturated fatty acids: 1, 3
- N-Glycan biosynthesis: 1, 4
- Caprolactam degradation: 1, 1
- glycerol degradation V: 1, 2
- Biosynthesis of ansamycins: 1, 1
- Chlorocyclohexane and chlorobenzene degradation: 1, 1
- S-methyl-5'-thioadenosine degradation III: 1, 1
- Glycosphingolipid biosynthesis - ganglio series: 1, 1
- Fatty acid elongation: 1, 1
- Biosynthesis of type II polyketide products: 1, 1
- Tropane, piperidine and pyridine alkaloid biosynthesis: 1, 1
- superpathway of seleno-compound metabolism: 1, 1
- Steroid hormone biosynthesis: 1, 1
- cyanate degradation: 1, 1
- Biosynthesis of vancomycin group antibiotics: 1, 1
- Carbon fixation pathways in prokaryotes: 1, 1
- acetyl-CoA fermentation to butanoate II: 1, 1
- Benzoate degradation: 1, 1
- Steroid degradation: 1, 1
- Synthesis and degradation of ketone bodies: 1, 1
- Monoterpenoid biosynthesis: 1, 0
- L-methionine biosynthesis IV (archaea): 1, 0
- nitrite-dependent anaerobic methane oxidation: 1, 0
- L-lysine biosynthesis I: 1, 0
- rubber biosynthesis: 1, 0
- enterobacterial common antigen biosynthesis: 1, 0
- poly(ribitol phosphate) wall teichoic acid biosynthesis I (B. subtilis): 1, 0
- L-leucine degradation I: 1, 0
- 4-aminophenol degradation: 1, 0
- Bisphenol degradation: 1, 0
- nitrate reduction I (denitrification): 1, 0
- nitrate reduction V (assimilatory): 1, 0
- iron reduction and absorption: 1, 0
- mevalonate pathway II (archaea): 1, 0
- reductive TCA cycle I: 1, 0
- 1,3-propanediol biosynthesis (engineered): 1, 0

Biomass reaction Biomass Reaction: 0.4 Protein biosynthesis + 0.15 RNA transcription + 0.05 DNA replication + 0.05 Lipid + 0.2 Cell Wall polymer + 0.2 Cofactor Pool + 20 H2O + 20 ATP => Biomass + 20 ADP + 20 Phosphate